EMBL GEMs Bavariicoccus seileri DSM 19936: Central Metabolism
Organism: Bavariicoccus seileri DSM 19936
3 reactions and 2 genes.
The model file names no subsystems; reactions are grouped by the subsystem or pathway that their identifiers have in BiGG, VMH, KEGG or MetaCyc, so a group may be only a fragment of its pathway.

1. Isobutyryl-CoA mutase (IBTMr), EC 5.4.99.13
   Butanoyl-CoA <-> Isobutyryl-CoA  (cytosol)

2. Inositol 2-dehydrogenase (INS2D), EC 1.1.1.18
   Myo-Inositol + NAD+ -> H+ + NADH + 2-Inosose  (cytosol)
   Genes: WP_022795693.1

3. Pyruvate,phosphate dikinase. (PPDK), EC 2.7.9.1
   ATP + Phosphate + Pyruvate -> AMP + H+ + Phosphoenolpyruvate + Diphosphate  (cytosol)
   Genes: WP_022796291.1

Genes: WP_022795693.1, WP_022796291.1